A KEGG organism pathway
Organism: Candidatus Phytoplasma oryzae (Prokaryotes > Bacteria > Mycoplasmatota > Phytoplasma)
Projected from a reference pathway through KEGG orthologs, so not all of it need apply to this organism.
Only part of this genome's gene assignments is listed here.

## Genes
  ligA (PIE28_00940): DNA ligase (NAD+) [K01972; EC 6.5.1.2]
  mutM (PIE28_02135): formamidopyrimidine-DNA glycosylase [K10563; EC 3.2.2.23, 4.2.99.18]

The pathway described above: Base excision repair - Candidatus Phytoplasma oryzae
KEGG pathway poe03410
Class: Genetic Information Processing > Replication and repair
